# Histidine metabolism - Segatella hominis
KEGG pathway shoi00340
Organism: Segatella hominis (Prokaryotes > Bacteria > Bacteroidota > Segatella)
The steps and any description are KEGG's general ones. This genome's genes are matched to them by orthology.
Only part of this genome's gene assignments is listed here.
Class: Metabolism > Amino acid metabolism

[Histidine biosynthesis, PRPP => histidine (module M00026, complete in this genome)]
1. 5-Phospho-alpha-D-ribose 1-diphosphate <=> 1-(5-Phospho-D-ribosyl)-ATP. 1-(5-Phospho-D-ribosyl)-ATP + Diphosphate <=> ATP + 5-Phospho-alpha-D-ribose 1-diphosphate (R01071, EC 2.4.2.17). Catalysed by ATP phosphoribosyltransferase: hisG (KUA50_004695).
2. 1-(5-Phospho-D-ribosyl)-ATP => Phosphoribosyl-AMP. 1-(5-Phospho-D-ribosyl)-ATP + H2O <=> Phosphoribosyl-AMP + Diphosphate (R04035, EC 3.6.1.31). Catalysed by phosphoribosyl-AMP cyclohydrolase / phosphoribosyl-ATP pyrophosphohydrolase: hisIE (KUA50_005800).
3. Phosphoribosyl-AMP => 5-(5-Phospho-D-ribosylaminoformimino)-1-(5-phosphoribosyl)-imidazole-4-carboxamide. Phosphoribosyl-AMP + H2O <=> 5-(5-Phospho-D-ribosylaminoformimino)-1-(5-phosphoribosyl)-imidazole-4-carboxamide (R04037, EC 3.5.4.19). Catalysed by phosphoribosyl-AMP cyclohydrolase / phosphoribosyl-ATP pyrophosphohydrolase: hisIE.
4. 5-(5-Phospho-D-ribosylaminoformimino)-1-(5-phosphoribosyl)-imidazole-4-carboxamide <=> N-(5'-Phospho-D-1'-ribulosylformimino)-5-amino-1-(5''-phospho-D-ribosyl)-4-imidazolecarboxamide (R04640, EC 5.3.1.16). Catalysed by phosphoribosylformimino-5-aminoimidazole carboxamide ribotide isomerase: hisA (KUA50_005790).
5. N-(5'-Phospho-D-1'-ribulosylformimino)-5-amino-1-(5''-phospho-D-ribosyl)-4-imidazolecarboxamide => D-erythro-1-(Imidazol-4-yl)glycerol 3-phosphate. N-(5'-Phospho-D-1'-ribulosylformimino)-5-amino-1-(5''-phospho-D-ribosyl)-4-imidazolecarboxamide + L-Glutamine <=> D-erythro-1-(Imidazol-4-yl)glycerol 3-phosphate + 1-(5'-Phosphoribosyl)-5-amino-4-imidazolecarboxamide + L-Glutamate (R04558, EC 4.3.2.10). Catalysed by imidazole glycerol-phosphate synthase subunit HisF: hisF (KUA50_005795); imidazole glycerol-phosphate synthase subunit HisH: hisH (KUA50_005785).
6. D-erythro-1-(Imidazol-4-yl)glycerol 3-phosphate => 3-(Imidazol-4-yl)-2-oxopropyl phosphate. D-erythro-1-(Imidazol-4-yl)glycerol 3-phosphate <=> 3-(Imidazol-4-yl)-2-oxopropyl phosphate + H2O (R03457, EC 4.2.1.19). Catalysed by imidazoleglycerol-phosphate dehydratase / histidinol-phosphatase: hisB (KUA50_005060).
7. 3-(Imidazol-4-yl)-2-oxopropyl phosphate <=> L-Histidinol phosphate. L-Histidinol phosphate + 2-Oxoglutarate <=> 3-(Imidazol-4-yl)-2-oxopropyl phosphate + L-Glutamate (R03243, EC 2.6.1.9). Catalysed by histidinol-phosphate aminotransferase: hisC (KUA50_004685).
8. L-Histidinol phosphate => L-Histidinol. L-Histidinol phosphate + H2O <=> L-Histidinol + Orthophosphate (R03013, EC 3.1.3.15). Catalysed by imidazoleglycerol-phosphate dehydratase / histidinol-phosphatase: hisB.
9. L-Histidinol => L-Histidinal. L-Histidinol + NAD+ <=> L-Histidinal + NADH + H+ (R03012, EC 1.1.1.23). Catalysed by histidinol dehydrogenase: hisD (KUA50_004690).
10. L-Histidinal => L-Histidine. L-Histidinal + H2O + NAD+ <=> L-Histidine + NADH + H+ (R01163, EC 1.1.1.23). Catalysed by histidinol dehydrogenase: hisD.

[Modules complete in this genome]
Histidine biosynthesis, PRPP => histidine (M00026)
